EMBL GEMs Rhodopseudomonas palustris BAL398: Glycine, serine, alanine, and threonine metabolism
Organism: Rhodopseudomonas palustris BAL398
4 reactions and 4 genes.
The model file names no subsystems; reactions are grouped by the subsystem or pathway that their identifiers have in BiGG, VMH, KEGG or MetaCyc, so a group may be only a fragment of its pathway.

1. Glycine C acetyltransferase  irreversible (GLYATi), EC 2.3.1.37
   L-2-Amino-3-oxobutanoate + CoA -> Acetyl-CoA + Glycine  (cytosol)
   Genes: WP_044410962.1

2. HSDx, EC 1.1.1.3
   L-Homoserine + NAD+ <-> L-Aspartate 4-semialdehyde + H+ + NADH  (cytosol)
   Genes: WP_044413066.1

3. L-allo-Threonine Aldolase (THRA2i), EC 4.1.2.5
   L-Allo-threonine -> Acetaldehyde + Glycine  (cytosol)
   Genes: WP_044404702.1 or WP_044410220.1

4. Threonine aldolase (THRAi), EC 4.1.2.5
   L-Threonine -> Acetaldehyde + Glycine  (cytosol)
   Genes: WP_044404702.1 or WP_044410220.1